Organism: Magnolia biondii
Source: MapMan bin assignment (PLAZA 5.0)

Genes assigned to this bin (1):
- MBI01_g15706_MAGBIO

MapMan bin: Protein biosynthesis > translation initiation > Pre-Initiation Complex (PIC) module > eIF3 mRNA-to-PIC binding complex > component eIF3l
Identifier: 17.4.1.3.12
Parent bin: Protein biosynthesis > translation initiation > Pre-Initiation Complex (PIC) module > eIF3 mRNA-to-PIC binding complex
